Protein homeostasis > proteolysis > protease inhibitor activities > PR6 protease inhibitor
Spirodela polyrhiza, MapMan bin assignment (MapMan store resource 545)

Identifier: 19.4.6.4
Parent bin: Protein homeostasis > proteolysis > protease inhibitor activities

Genes assigned to this bin (16):
- spipo2g0054000
- spipo2g0053600
- spipo2g0054200
- spipo2g0054100
- spipo2g0053400
- spipo2g0053300
- spipo2g0053100
- spipo2g0052800
- spipo2g0054700
- spipo2g0054800
- spipo2g0054300
- spipo2g0053000
- spipo2g0052900
- spipo2g0053500
- spipo2g0054500
- spipo2g0054600
